Mevalonate pathway

Organism: Jatropha curcas
Source: Plant Reactome R-JCU-1119615; GO: isoprenoid biosynthetic process (GO:0008299)

Inferred computationally, by protein orthology, from the curated rice pathway; names of forms and residue numbers follow that pathway's proteins.

Part of: Secondary metabolism

Steps, following the curated links (steps without a link are placed after those that make their inputs):

Reaction 1: Acetyl-CoA C-acetyltransferase
Equation: 2 Ac-CoA → ACA-CoA + CoA-SH
Location: cytosol
Catalysed by: JcCB0008441.10, acetyl-CoA C-acetyltransferase activity (EC 2.3.1.9)
Where:
  Ac-CoA = acetyl-CoA(4-)
  ACA-CoA = acetoacetyl-CoA(4-)
  CoA-SH = coenzyme A(4-)
Leads to: step 2

Reaction 2: Hydroxymethylglutaryl-CoA synthase
Equation: ACA-CoA + Ac-CoA + H2O → bHMG-CoA + CoA-SH
Location: cytosol
Catalysed by: JcCB0052901.10, hydroxymethylglutaryl-CoA synthase activity (EC 2.3.3.10)
Where:
  bHMG-CoA = (3S)-3-hydroxy-3-methylglutaryl-CoA(5-)
Leads to: step 3

Reaction 3: Hydroxymethylglutaryl-CoA reductase (NADPH)
Equation: bHMG-CoA + 2 NADPH → CoA-SH + 2 NADP+ + (R)-mevalonate
Location: cytosol
Catalysed by: Homologues of 3-hydroxy-3-methylglutaryl-coenzyme A reductase (LOC_OS08G40180.1), hydroxymethylglutaryl-CoA reductase (NADPH) activity (EC 1.1.1.34)
Where:
  (R)-mevalonate = mevalonic acid
  Homologues of 3-hydroxy-3-methylglutaryl-coenzyme A reductase (LOC_OS08G40180.1) = any of JcCB0175951.10, JcCB0682391.10
Leads to: step 4

Reaction 4: mevalonate kinase
Equation: (R)-mevalonate + ATP → MVA5P + ADP
Location: cytosol
Catalysed by: Homologues of phosphomevalonate kinase (LOC_OS10G18220.1), mevalonate kinase activity (EC 2.7.1.36)
Where:
  MVA5P = (R)-5-phosphonatomevalonate(3-)
  Homologues of phosphomevalonate kinase (LOC_OS10G18220.1) = any of JcCA0286161.30, JcCB0075081.10

Reaction 5: diphosphomevalonate decarboxylase
Equation: MVA5PP + ATP → Pi + CO2 + ADP + IPPP
Location: cytosol
Catalysed by: JcCB0173481.10, diphosphomevalonate decarboxylase activity (EC 4.1.1.33)
Where:
  MVA5PP = (R)-5-diphosphonatomevalonate(4-)
  IPPP = isopentenyl diphosphate(3-)
Leads on, in another pathway, to: Isopentenyl-diphosphate delta-isomerase (in Methylerythritol phosphate pathway)

Reaction 6: isopentenyl-diphosphate delta-isomerase
Equation: IPPP → DMAPP
Location: plastid stroma
Catalysed by: JcCD0139598.10, isopentenyl-diphosphate delta-isomerase activity (EC 5.3.3.2)
Where:
  DMAPP = prenyl diphosphate
Follows, from another pathway: 1-hydroxy-2-methyl-2-(E)-butenyl 4-diphosphate+NAD(P)H+H+->delta3-isopentenyl-PP+NAD(P)++H2O (in Methylerythritol phosphate pathway)

Members (8): JcCA0286161.30, JcCB0008441.10, JcCB0052901.10, JcCB0075081.10, JcCB0173481.10, JcCB0175951.10, JcCB0682391.10, JcCD0139598.10